Clusters of the STRING functional association network
Organism: Oryza punctata

Peptidase M10A, and Defensin, plant: A0A0E0JW51, A0A0E0JY99, A0A0E0K0V5, A0A0E0KTT0, A0A0E0L9U2, A0A0E0MAM4
Mixed, incl. Peptidase M28, and Platelet Aggregation (Plug Formation): A0A0E0JE05, A0A0E0JE08, A0A0E0JIH1, A0A0E0JIH2, A0A0E0JIJ6, A0A0E0K3L2, A0A0E0KJZ3, A0A0E0KSW4, A0A0E0KU66, A0A0E0L897, A0A0E0LCG2, A0A0E0LJH1, A0A0E0LQQ7, A0A0E0MIS2, A0A0E0MNI7, A0A0E0MQ40
Glutamate carboxypeptidase 2-like, and Platelet Aggregation (Plug Formation): A0A0E0JE08, A0A0E0JIH1, A0A0E0JIH2, A0A0E0JIJ6, A0A0E0K3L2, A0A0E0KJZ3, A0A0E0KU66, A0A0E0LCG2, A0A0E0MIS2, A0A0E0MQ40
Glutamate carboxypeptidase 2-like, and Platelet Aggregation (Plug Formation): A0A0E0JE08, A0A0E0JIJ6, A0A0E0K3L2, A0A0E0KJZ3, A0A0E0MIS2
Glutamate carboxypeptidase 2-like, and Platelet Aggregation (Plug Formation): A0A0E0JIH1, A0A0E0JIH2, A0A0E0KU66, A0A0E0LCG2, A0A0E0MQ40
Mixed, incl. Nucleoside transporter, and GPI mannosyltransferase: A0A0E0KV82, A0A0E0LM48, A0A0E0LQ79, A0A0E0M432, A0A0E0M4K1
Mixed, incl. Centrosome, and Protein myristoylation: A0A0E0JN20, A0A0E0JNR0, A0A0E0KYA5, A0A0E0L210, A0A0E0LXW0, A0A0E0M542
Mixed, incl. Transcription factor bHLH92/bHLH041-like, and Oxidoreductase activity, acting on paired donors, with incorporation or reduction of molecular oxygen, with 2-oxoglutarate as one donor, and the other dehydrogenated: A0A0E0JKD0, A0A0E0KHM3, A0A0E0L8E3, A0A0E0LDP4, A0A0E0M624
Mostly uncharacterized, incl. Disease resistance protein, RPW8-like, and Programmed cell death involved in cell development: A0A0E0JEL4, A0A0E0JGM0, A0A0E0JKW2, A0A0E0JTE7, A0A0E0JVR1, A0A0E0K4E8, A0A0E0KNK0, A0A0E0KVY9, A0A0E0KXL8, A0A0E0KZ11, A0A0E0LCC5, A0A0E0LDF5, A0A0E0LEZ2, A0A0E0LSF8, A0A0E0LTA1, A0A0E0LXH6, A0A0E0M5N4, A0A0E0MCY6, A0A0E0MCZ6, A0A0E0MCZ7, A0A0E0MFL3, A0A0E0MGD4, A0A0E0MK36, A0A0E0MMB0, A0A0E0MNQ0, G9C2Y1_ORYPU
Mixed, incl. Programmed cell death involved in cell development, and Reticulon: A0A0E0JEL4, A0A0E0K4E8, A0A0E0KVY9, A0A0E0KXL8, A0A0E0KZ11, A0A0E0LCC5, A0A0E0LEZ2, A0A0E0LSF8, A0A0E0LTA1, A0A0E0LXH6, A0A0E0M5N4, A0A0E0MCZ6, A0A0E0MCZ7, A0A0E0MGD4, A0A0E0MNQ0, G9C2Y1_ORYPU
Disease resistance protein, RPW8-like, and Leucine-rich repeat, typical subtype: A0A0E0KVY9, A0A0E0LCC5, A0A0E0LSF8, A0A0E0LXH6, A0A0E0MCZ6
Mixed, incl. Reticulon-like protein B17/18/21, and Programmed cell death involved in cell development: A0A0E0JEL4, A0A0E0K4E8, A0A0E0KXL8, A0A0E0KZ11, A0A0E0LTA1, A0A0E0MGD4, G9C2Y1_ORYPU
Mixed, incl. Disease resistance protein, RPW8-like, and Leucine Rich Repeat: A0A0E0JGM0, A0A0E0JKW2, A0A0E0JTE7, A0A0E0JVR1, A0A0E0KNK0, A0A0E0MK36
Mixed, incl. EGF-type aspartate/asparagine hydroxylation site, and Major facilitator superfamily: A0A0E0K2K1, A0A0E0K2K2, A0A0E0KQ86, A0A0E0LGW9, A0A0E0MC55, A0A0E0MMD3
Mixed, incl. Glycosyl transferase family 41, and Microspherule protein 1: A0A0E0JDC0, A0A0E0JJ88, A0A0E0JKR9, A0A0E0JRR2, A0A0E0JRS8, A0A0E0JSQ4, A0A0E0JZW5, A0A0E0JZX2, A0A0E0K0U3, A0A0E0KI91, A0A0E0KKA7, A0A0E0KRG8, A0A0E0KTX0, A0A0E0KZU3, A0A0E0L9M1, A0A0E0LI24, A0A0E0LKH6, A0A0E0LRW7, A0A0E0LX00, A0A0E0LXY8, A0A0E0M126, A0A0E0M1W0, A0A0E0ME41, A0A0E0MHQ7
Mixed, incl. Glycosyl transferase family 41, and Microspherule protein 1: A0A0E0JJ88, A0A0E0JRR2, A0A0E0JRS8, A0A0E0JSQ4, A0A0E0JZW5, A0A0E0JZX2, A0A0E0K0U3, A0A0E0KI91, A0A0E0KKA7, A0A0E0KZU3, A0A0E0LI24, A0A0E0LKH6, A0A0E0LX00, A0A0E0LXY8, A0A0E0M1W0, A0A0E0ME41
Mixed, incl. Glycosyl transferase family 41, and Microspherule protein 1: A0A0E0JJ88, A0A0E0JRR2, A0A0E0JSQ4, A0A0E0JZW5, A0A0E0JZX2, A0A0E0KI91, A0A0E0KKA7, A0A0E0KZU3, A0A0E0LI24, A0A0E0LXY8, A0A0E0M1W0
Mixed, incl. Microspherule protein 1, and Endoribonuclease YbeY, conserved site: A0A0E0JZX2, A0A0E0KI91, A0A0E0KKA7, A0A0E0KZU3, A0A0E0LI24, A0A0E0M1W0
Mixed, incl. Transmembrane amino acid transporter protein, and Rust resistance kinase Lr10: A0A0E0JDC0, A0A0E0JKR9, A0A0E0KRG8, A0A0E0KTX0, A0A0E0L9M1, A0A0E0LRW7, A0A0E0M126, A0A0E0MHQ7
Mixed, incl. Regulation of ketone biosynthetic process, and Proton-coupled neutral amino acid transporters: A0A0E0JU12, A0A0E0K2Q6, A0A0E0K3F7, A0A0E0KEL5, A0A0E0KMA5, A0A0E0LIT1
Peptidase S8, subtilisin, Asp-active site, and N6-(Delta2-isopentenyl)-adenosine 5-monophosphate phosphoribohydrolase activity: A0A0E0JL66, A0A0E0JWI8, A0A0E0K804, A0A0E0KHT2, A0A0E0M9Z2
Mixed, incl. EF-hand domain pair, and The DIL domain has no known function.: A0A0E0JUQ2, A0A0E0K6F0, A0A0E0KWA7, A0A0E0LDP2, A0A0E0M7C0
Protein refolding, and MreB/Mbl protein: A0A0E0JD04, A0A0E0JEX1, A0A0E0JK18, A0A0E0JKW4, A0A0E0JMM7, A0A0E0JUC6, A0A0E0K354, A0A0E0K3U9, A0A0E0K5H0, A0A0E0K5T5, A0A0E0K6H3, A0A0E0K7T8, A0A0E0KAK7, A0A0E0KAP0, A0A0E0KB72, A0A0E0KBZ1, A0A0E0KCM7, A0A0E0KGV5, A0A0E0KI38, A0A0E0KJX3, A0A0E0KKT9, A0A0E0KKV5, A0A0E0KTJ9, A0A0E0KYP2, A0A0E0KZ79, A0A0E0L0N3, A0A0E0L156, A0A0E0L1K8, A0A0E0L2V3, A0A0E0L3F1, A0A0E0L745, A0A0E0L9D4, A0A0E0LEQ2, A0A0E0M0Z7, A0A0E0M2U6, A0A0E0MDB6, A0A0E0MDB7, A0A0E0MID1, A0A0E0MJR4, A0A0E0MJR7, A0A0E0MK43, A0A0E0ML11, A0A0E0MNS4, A0A0E0MPP7
Heat shock protein 70 family, and Heat shock protein DnaJ, cysteine-rich domain: A0A0E0JD04, A0A0E0JEX1, A0A0E0JKW4, A0A0E0JMM7, A0A0E0JUC6, A0A0E0K354, A0A0E0K3U9, A0A0E0K5H0, A0A0E0K5T5, A0A0E0K6H3, A0A0E0K7T8, A0A0E0KAP0, A0A0E0KB72, A0A0E0KBZ1, A0A0E0KGV5, A0A0E0KI38, A0A0E0KJX3, A0A0E0KKT9, A0A0E0KTJ9, A0A0E0KYP2, A0A0E0KZ79, A0A0E0L0N3, A0A0E0L156, A0A0E0L2V3, A0A0E0L3F1, A0A0E0L745, A0A0E0L9D4, A0A0E0LEQ2, A0A0E0M0Z7, A0A0E0M2U6, A0A0E0MDB6, A0A0E0MDB7, A0A0E0MID1, A0A0E0MJR4, A0A0E0MJR7, A0A0E0MK43, A0A0E0ML11, A0A0E0MNS4
Heat shock protein 70 family, and Heat shock protein DnaJ, cysteine-rich domain: A0A0E0JD04, A0A0E0JEX1, A0A0E0JMM7, A0A0E0JUC6, A0A0E0K354, A0A0E0K3U9, A0A0E0K5H0, A0A0E0K5T5, A0A0E0K7T8, A0A0E0KAP0, A0A0E0KB72, A0A0E0KBZ1, A0A0E0KGV5, A0A0E0KJX3, A0A0E0KKT9, A0A0E0KYP2, A0A0E0KZ79, A0A0E0L0N3, A0A0E0L2V3, A0A0E0L745, A0A0E0L9D4, A0A0E0LEQ2, A0A0E0M0Z7, A0A0E0M2U6, A0A0E0MDB6, A0A0E0MDB7, A0A0E0MID1, A0A0E0MJR4, A0A0E0MJR7, A0A0E0MK43, A0A0E0MNS4
Heat shock protein 70 family, and DnaJ central domain: A0A0E0JD04, A0A0E0JEX1, A0A0E0JMM7, A0A0E0JUC6, A0A0E0K354, A0A0E0K3U9, A0A0E0K5H0, A0A0E0K5T5, A0A0E0KB72, A0A0E0KKT9, A0A0E0KYP2, A0A0E0KZ79, A0A0E0L2V3, A0A0E0L745, A0A0E0L9D4, A0A0E0LEQ2, A0A0E0M0Z7, A0A0E0M2U6, A0A0E0MDB6, A0A0E0MDB7, A0A0E0MJR4, A0A0E0MJR7, A0A0E0MNS4
MreB/Mbl protein, and DnaJ central domain: A0A0E0JUC6, A0A0E0K354, A0A0E0K3U9, A0A0E0K5T5, A0A0E0KYP2, A0A0E0KZ79, A0A0E0L745, A0A0E0LEQ2, A0A0E0M2U6, A0A0E0MDB6, A0A0E0MJR4, A0A0E0MNS4
Mixed, incl. Chaperone DnaK, and Nuclear membrane fusion: A0A0E0K354, A0A0E0K5T5, A0A0E0L745, A0A0E0LEQ2, A0A0E0M2U6, A0A0E0MJR4, A0A0E0MNS4
Mixed, incl. Hsp70 protein, and Regulation of isopentenyl diphosphate biosynthetic process, methylerythritol 4-phosphate pathway: A0A0E0JD04, A0A0E0JEX1, A0A0E0KKT9, A0A0E0L9D4, A0A0E0M0Z7, A0A0E0MDB7, A0A0E0MJR7
Mixed, incl. Myb family transcription factor MPH1/MOF1, and PHR1-like: A0A0E0K4Y5, A0A0E0L2Z5, A0A0E0LHF2, A0A0E0LZH7, A0A0E0MIN5
Mixed, incl. Chaperone DnaJ, and Endoplasmic reticulum chaperone BIP, nucleotide-binding domain: A0A0E0JKW4, A0A0E0K6H3, A0A0E0KI38, A0A0E0KTJ9, A0A0E0L156, A0A0E0L3F1, A0A0E0ML11
Mixed, incl. Hsp90 protein, and Hsp90 protein binding: A0A0E0JLD0, A0A0E0JVC6, A0A0E0JZY6, A0A0E0JZY8, A0A0E0K0P5, A0A0E0K5I0, A0A0E0KC00, A0A0E0KED8, A0A0E0KGZ2, A0A0E0KHF7, A0A0E0KM40, A0A0E0KZR6, A0A0E0L9C1, A0A0E0LFD2, A0A0E0LMN1, A0A0E0LSM0, A0A0E0LTS4, A0A0E0LU65, A0A0E0LVP8, A0A0E0LW74, A0A0E0LWI4, A0A0E0LXN0, A0A0E0M2E4, A0A0E0M2L7, A0A0E0M2M0, A0A0E0M2N0, A0A0E0M3N0, A0A0E0M3V2, A0A0E0M3V3, A0A0E0MMY5
Mixed, incl. Hsp90 protein, and Hsp90 protein binding: A0A0E0JLD0, A0A0E0JZY6, A0A0E0JZY8, A0A0E0K5I0, A0A0E0KC00, A0A0E0KED8, A0A0E0KGZ2, A0A0E0KHF7, A0A0E0L9C1, A0A0E0LFD2, A0A0E0LMN1, A0A0E0LSM0, A0A0E0LTS4, A0A0E0LU65, A0A0E0LVP8, A0A0E0LW74, A0A0E0LXN0, A0A0E0M2E4, A0A0E0M2M0, A0A0E0M2N0, A0A0E0M3V2, A0A0E0M3V3, A0A0E0MMY5
Mixed, incl. Hsp90 protein, and Aryl hydrocarbon receptor signalling: A0A0E0JLD0, A0A0E0JZY6, A0A0E0JZY8, A0A0E0K5I0, A0A0E0KED8, A0A0E0KGZ2, A0A0E0L9C1, A0A0E0LFD2, A0A0E0LMN1, A0A0E0LSM0, A0A0E0LU65, A0A0E0LVP8, A0A0E0LW74, A0A0E0M2E4, A0A0E0M2M0, A0A0E0M2N0, A0A0E0M3V3, A0A0E0MMY5
Mixed, incl. Heat shock protein Hsp90, conserved site, and Co-chaperone protein p23-like: A0A0E0JLD0, A0A0E0JZY6, A0A0E0K5I0, A0A0E0KGZ2, A0A0E0LU65, A0A0E0LVP8, A0A0E0LW74, A0A0E0M2E4, A0A0E0M2N0, A0A0E0MMY5
CS domain, and Response to chlorate: A0A0E0JLD0, A0A0E0JZY6, A0A0E0KGZ2, A0A0E0M2E4, A0A0E0M2N0
Heat shock protein Hsp90, conserved site, and Co-chaperone protein p23-like: A0A0E0K5I0, A0A0E0LU65, A0A0E0LVP8, A0A0E0LW74, A0A0E0MMY5
Mixed, incl. Bromodomain associated domain, and EGF-type aspartate/asparagine hydroxylation site: A0A0E0K215, A0A0E0K347, A0A0E0K402, A0A0E0KG85, A0A0E0LFE7
Mixed, incl. GrpE, and Regulation of ATP metabolic process: A0A0E0JET2, A0A0E0LEY5, A0A0E0LKE8, A0A0E0LZB1, A0A0E0M9I5
Chaperonin Cpn60/GroEL, and GroES chaperonin family: A0A0E0JKW5, A0A0E0JKW6, A0A0E0K2B2, A0A0E0K5Z2, A0A0E0K8N4, A0A0E0K8N7, A0A0E0KE28, A0A0E0KLU8, A0A0E0KQS8, A0A0E0KR25, A0A0E0L702, A0A0E0L8Y7, A0A0E0LTZ7, A0A0E0M1N8, A0A0E0M4L5, A0A0E0M855, A0A0E0M8D9, A0A0E0MAW5, A0A0E0MDE9, A0A0E0MLB6
